Phenylpropanoid biosynthesis in Rhododendron williamsianum

Class: Aromatic compound metabolism. Proteins placed by automatic annotation (unreviewed entries).

Member: caffeoyl-CoA O-methyltransferase (EC 2.1.1.104). Genes: C3L33_19619 (A0A6A4KSF8)
  (E)-caffeoyl-CoA + S-adenosyl-L-methionine = (E)-feruloyl-CoA + S-adenosyl-L-homocysteine + H(+) [RHEA:16925]
Other members. Genes: C3L33_19353 (A0A6A4KT65), C3L33_18163 (A0A6A4KWC1), C3L33_19352 (A0A6A4L0R2), C3L33_19354 (A0A6A4L0R5), C3L33_19355 (A0A6A4L1J5), C3L33_13362 (A0A6A4LB65), C3L33_13363 (A0A6A4LF83)
